A KEGG organism pathway
Organism: Tolumonas auensis (Prokaryotes > Bacteria > other Gammaproteobacteria > Tolumonas)
Derived from the reference map by orthology, which does not show that the pathway is active here.

[Reaction sequence 1 (genes listed for only part of it)]
1) L-Aspartate => 4-Phospho-L-aspartate. ATP + L-Aspartate <=> ADP + 4-Phospho-L-aspartate (R00480, EC 2.7.2.4). Catalysed by aspartate kinase: Tola_2151; bifunctional aspartokinase / homoserine dehydrogenase 1: Tola_0621; bifunctional aspartokinase / homoserine dehydrogenase 2: Tola_0129.
2) 4-Phospho-L-aspartate => L-Aspartate 4-semialdehyde. L-Aspartate 4-semialdehyde + Orthophosphate + NADP+ <=> 4-Phospho-L-aspartate + NADPH + H+ (R02291, EC 1.2.1.11). Catalysed by aspartate-semialdehyde dehydrogenase: Tola_0884.
3) L-Aspartate 4-semialdehyde <=> L-Homoserine. L-Homoserine + NAD+ <=> L-Aspartate 4-semialdehyde + NADH + H+ (R01773, EC 1.1.1.3). Catalysed by bifunctional aspartokinase / homoserine dehydrogenase 1: Tola_0621; bifunctional aspartokinase / homoserine dehydrogenase 2: Tola_0129. Alternatively: L-Homoserine + NADP+ <=> L-Aspartate 4-semialdehyde + NADPH + H+ (R01775, EC 1.1.1.3). Catalysed by bifunctional aspartokinase / homoserine dehydrogenase 1: Tola_0621; bifunctional aspartokinase / homoserine dehydrogenase 2: Tola_0129.
4) L-Homoserine <=> O-Succinyl-L-homoserine. Succinyl-CoA + L-Homoserine <=> CoA + O-Succinyl-L-homoserine (R01777, EC 2.3.1.46). Catalysed by homoserine O-succinyltransferase/O-acetyltransferase: Tola_2128.
5) O-Succinyl-L-homoserine => L-Cystathionine. O-Succinyl-L-homoserine + L-Cysteine <=> L-Cystathionine + Succinate (R03260, EC 2.5.1.48). Catalysed by cystathionine gamma-synthase: Tola_0128.
6) From the product of step 3: L-Homoserine => O-Phospho-L-homoserine. ATP + L-Homoserine <=> ADP + O-Phospho-L-homoserine (R01771, EC 2.7.1.39). Catalysed by homoserine kinase: Tola_0622.
7) O-Phospho-L-homoserine => L-Cystathionine. Reaction R13363. No gene is listed for this step.
8) L-Cystathionine => L-Homocysteine. L-Cystathionine + H2O <=> L-Homocysteine + Ammonia + Pyruvate (R01286, EC 4.4.1.13). Catalysed by cysteine-S-conjugate beta-lyase: Tola_1379, Tola_1853.
9) L-Homocysteine => L-Methionine. 5-Methyltetrahydrofolate + L-Homocysteine <=> Tetrahydrofolate + L-Methionine (R00946, EC 2.1.1.13). Catalysed by 5-methyltetrahydrofolate--homocysteine methyltransferase: Tola_2127. Alternatively: 5-Methyltetrahydropteroyltri-L-glutamate + L-Homocysteine <=> Tetrahydropteroyltri-L-glutamate + L-Methionine (R04405, EC 2.1.1.14). Catalysed by 5-methyltetrahydropteroyltriglutamate--homocysteine methyltransferase: Tola_2944.

[Reaction sequence 2]
1) L-Serine <=> O-Acetyl-L-serine. L-Serine + Acetyl-CoA <=> O-Acetyl-L-serine + CoA (R00586, EC 2.3.1.30). Catalysed by serine O-acetyltransferase: Tola_2761.
2) O-Acetyl-L-serine + Hydrogen sulfide => L-Cysteine. O-Acetyl-L-serine + Hydrogen sulfide <=> L-Cysteine + Acetate (R00897, EC 2.5.1.47). Catalysed by cysteine synthase: Tola_0627.

[Reaction sequence 3 (genes listed for only part of it)]
1) L-Methionine => S-Adenosyl-L-methionine. Orthophosphate + Diphosphate + S-Adenosyl-L-methionine <=> ATP + L-Methionine + H2O (R00177, EC 2.5.1.6). Catalysed by S-adenosylmethionine synthetase: Tola_1255.
2) S-Adenosyl-L-methionine => S-Adenosyl-L-homocysteine. Reaction R10404. No gene is listed for this step.
3) S-Adenosyl-L-homocysteine => S-Ribosyl-L-homocysteine. S-Adenosyl-L-homocysteine + H2O <=> S-Ribosyl-L-homocysteine + Adenine (R00194, EC 3.2.2.9). Catalysed by adenosylhomocysteine nucleosidase: Tola_0615.
4) S-Ribosyl-L-homocysteine => L-Homocysteine. S-Ribosyl-L-homocysteine <=> (S)-4,5-Dihydroxypentane-2,3-dione + L-Homocysteine (R01291, EC 4.4.1.21). Catalysed by S-ribosylhomocysteine lyase: Tola_2918.
5) L-Homocysteine => L-Cystathionine. Reaction R10305. No gene is listed for this step.
6) L-Cystathionine <=> L-Cysteine. Reaction R01001. No gene is listed for this step.

[Further reactions]
S-Adenosylmethioninamine => 5'-Methylthioadenosine. S-Adenosylmethioninamine + Putrescine <=> 5'-Methylthioadenosine + Spermidine (R01920, EC 2.5.1.16). Catalysed by spermidine synthase: Tola_0239, Tola_3007.
5'-Methylthioadenosine => 5-Methylthio-D-ribose. 5'-Methylthioadenosine + H2O <=> Adenine + 5-Methylthio-D-ribose (R01401, EC 3.2.2.9). Catalysed by adenosylhomocysteine nucleosidase: Tola_0615.
5'-Methylthioadenosine => S-Methyl-5-thio-D-ribose 1-phosphate. 5'-Methylthioadenosine + Orthophosphate <=> Adenine + S-Methyl-5-thio-D-ribose 1-phosphate (R01402, EC 2.4.2.28). Catalysed by purine-nucleoside/S-methyl-5'-thioadenosine phosphorylase / adenosine deaminase: Tola_2770.
4-Methylthio-2-oxobutanoic acid => L-Methionine. 4-Methylthio-2-oxobutanoic acid + L-Glutamate <=> L-Methionine + 2-Oxoglutarate (R07396, EC 2.6.1.57). Catalysed by aromatic-amino-acid transaminase: Tola_1467, Tola_1524.
Methanethiol => L-Methionine. O-Acetyl-L-homoserine + Methanethiol <=> L-Methionine + Acetate (R00651, EC 2.5.1.49). Catalysed by O-acetylhomoserine (thiol)-lyase: Tola_0169.
L-Homoserine => O-Acetyl-L-homoserine. Acetyl-CoA + L-Homoserine <=> CoA + O-Acetyl-L-homoserine (R01776, EC 2.3.1.31). Catalysed by homoserine O-succinyltransferase/O-acetyltransferase: Tola_2128.
O-Acetyl-L-homoserine => L-Homocysteine. O-Acetyl-L-homoserine + Hydrogen sulfide <=> L-Homocysteine + Acetate (R01287, EC 2.5.1.49). Catalysed by O-acetylhomoserine (thiol)-lyase: Tola_0169.
O-Acetyl-L-homoserine => L-Homocysteine. O-Acetyl-L-homoserine + Thiosulfate + Thioredoxin + H+ <=> L-Homocysteine + Sulfite + Thioredoxin disulfide + Acetate (R02026). Catalysed by cystathionine gamma-synthase: Tola_0128; O-acetylhomoserine (thiol)-lyase: Tola_0169.
O-Acetyl-L-homoserine => L-Cystathionine. O-Acetyl-L-homoserine + L-Cysteine <=> L-Cystathionine + Acetate (R03217, EC 2.5.1.48). Catalysed by cystathionine gamma-synthase: Tola_0128.
O-Succinyl-L-homoserine => 2-Oxobutanoate. O-Succinyl-L-homoserine + H2O <=> 2-Oxobutanoate + Succinate + Ammonia (R00999, EC 2.5.1.48). Catalysed by cystathionine gamma-synthase: Tola_0128.
2-Oxobutanoate <=> (S)-2-Aminobutanoate. (S)-2-Aminobutanoate + 2-Oxoglutarate <=> 2-Oxobutanoate + L-Glutamate (R10991, EC 2.6.1.42). Catalysed by branched-chain amino acid aminotransferase: Tola_3092.
(S)-2-Aminobutanoate => gamma-L-Glutamyl-L-2-aminobutyrate. ATP + L-Glutamate + (S)-2-Aminobutanoate <=> ADP + Orthophosphate + gamma-L-Glutamyl-L-2-aminobutyrate (R10993, EC 6.3.2.2). Catalysed by glutamate---cysteine ligase: Tola_0210.
gamma-L-Glutamyl-L-2-aminobutyrate => Ophthalmate. ATP + gamma-L-Glutamyl-L-2-aminobutyrate + Glycine <=> ADP + Orthophosphate + Ophthalmate (R10994, EC 6.3.2.3). Catalysed by glutathione synthase: Tola_1250.
O-Succinyl-L-homoserine => L-Homocysteine. O-Succinyl-L-homoserine + Hydrogen sulfide <=> L-Homocysteine + Succinate (R01288, EC 2.5.1.48). Catalysed by cystathionine gamma-synthase: Tola_0128.
L-Cysteine <=> Pyruvate. L-Cysteine + H2O <=> Hydrogen sulfide + Pyruvate + Ammonia (R00782, EC 4.4.1.13). Catalysed by cysteine-S-conjugate beta-lyase: Tola_1379, Tola_1853.
Mercaptopyruvate => 3-Mercaptolactate. 3-Mercaptolactate + NAD+ <=> Mercaptopyruvate + NADH + H+ (R03104, EC 1.1.1.27). Catalysed by L-lactate dehydrogenase: Tola_1750.
Mercaptopyruvate => Pyruvate. Mercaptopyruvate + Thioredoxin <=> Hydrogen sulfide + Pyruvate + Thioredoxin disulfide (R03105, EC 2.8.1.2). Catalysed by thiosulfate/3-mercaptopyruvate sulfurtransferase: Tola_1307.
L-Cystine => Thiocysteine. L-Cystine + H2O <=> Pyruvate + Ammonia + Thiocysteine (R02408, EC 4.4.1.13). Catalysed by cysteine-S-conjugate beta-lyase: Tola_1379, Tola_1853.
L-Serine => Dehydroalanine. L-Serine <=> Dehydroalanine + H2O (R00590, EC 4.3.1.17). Catalysed by L-serine dehydratase: Tola_0442; L-serine/L-threonine ammonia-lyase: Tola_1497.
O-Phospho-L-serine <=> 3-Phosphonooxypyruvate. O-Phospho-L-serine + 2-Oxoglutarate <=> 3-Phosphonooxypyruvate + L-Glutamate (R04173, EC 2.6.1.52). Catalysed by phosphoserine aminotransferase: Tola_1364.
3-Phosphonooxypyruvate <=> 3-Phospho-D-glycerate. 3-Phospho-D-glycerate + NAD+ <=> 3-Phosphonooxypyruvate + NADH + H+ (R01513, EC 1.1.1.95). Catalysed by D-3-phosphoglycerate dehydrogenase / 2-oxoglutarate reductase: Tola_1366.
O-Phospho-L-serine => L-Cysteine. O-Phospho-L-serine + Hydrogen sulfide <=> L-Cysteine + Orthophosphate (R07274, EC 2.5.1.47). Catalysed by cysteine synthase: Tola_0627.
L-Methionine S-oxide => L-Methionine. L-Methionine + Thioredoxin disulfide + H2O <=> L-Methionine S-oxide + Thioredoxin (R02025, EC 1.8.4.14). Catalysed by L-methionine (R)-S-oxide reductase: Tola_0949.
(2R)-3-Sulfolactate <=> 3-Sulfopyruvate. (2R)-3-Sulfolactate + NAD+ <=> 3-Sulfopyruvate + NADH + H+ (R07136, EC 1.1.1.37). Catalysed by malate dehydrogenase: Tola_2549.

[Compounds on the reference map, across all species]
S-Adenosyl-L-methionine; S-Adenosyl-L-homocysteine; Pyruvate; L-Alanine; L-Aspartate; Glutathione; Sulfate; L-Serine; L-Methionine; Sulfite; L-Cysteine; 2-Oxobutanoate; L-Homocysteine; 5'-Methylthioadenosine; 3-Phospho-D-glycerate; L-Homoserine; Hydrogen sulfide; Methanethiol; L-Aspartate 4-semialdehyde; L-Cystine; L-Cysteate; 3-Sulfino-L-alanine; D-Cysteine; Mercaptopyruvate; O-Acetyl-L-serine; O-Phospho-L-serine; O-Acetyl-L-homoserine; O-Phospho-L-homoserine; O-Succinyl-L-homoserine; S-Adenosylmethioninamine; 4-Methylthio-2-oxobutanoic acid; 1-Aminocyclopropane-1-carboxylate; L-Homocystine; Thiocysteine; Dehydroalanine; L-Cystathionine; (S)-2-Aminobutanoate; L-Methionine S-oxide; 4-Phospho-L-aspartate; 5-Methylthio-D-ribose; N-Formylmethionine; 3-Phosphonooxypyruvate; S-Inosyl-L-homocysteine; S-Ribosyl-L-homocysteine; S-Methyl-5-thio-D-ribose 1-phosphate; S-Methyl-5-thio-D-ribulose 1-phosphate; Nicotianamine; Aminoacyl-L-methionine; S-Glutathionyl-L-cysteine; 3-Sulfinylpyruvate; 3-Sulfopyruvate; 3-Mercaptolactate; S-Sulfo-L-cysteine; Ethylene; 3-(Methylthio)propanoate; Sulfur dioxide; 1-Deoxy-D-xylulose 5-phosphate; HSO3-; (S)-3-Sulfolactate; (2R)-3-Sulfolactate; 1,2-Dihydroxy-5-(methylthio)pent-1-en-3-one; 2,3-Diketo-5-methylthiopentyl-1-phosphate; 2-Hydroxy-3-keto-5-methylthiopentenyl-1-phosphate; N-Acyl-L-homoserine lactone; 5'-S-Methyl-5'-thioinosine; gamma-L-Glutamyl-L-2-aminobutyrate; Ophthalmate; S-Methyl-1-thio-D-xylulose 5-phosphate

The pathway described above: Cysteine and methionine metabolism - Tolumonas auensis
KEGG pathway tau00270
Class: Metabolism > Amino acid metabolism

Cysteine and methionine are sulfur-containing amino acids. Cysteine is synthesized from serine through different pathways in different organism groups. In bacteria and plants, cysteine is converted from serine (via acetylserine) by transfer of hydrogen sulfide. In animals, methionine-derived homocysteine is used as sulfur source and its condensation product with serine (cystathionine) is converted to cysteine. Cysteine is metabolized to pyruvate in multiple routes. Methionine is an essential amino acid, which animals cannot synthesize. In bacteria and plants, methionine is synthesized from aspartate. S-Adenosylmethionine (SAM), synthesized from methionine and ATP, is a methyl group donor in many important transfer reactions including DNA methylation for regulation of gene expression. SAM may also be used to regenerate methionine in the methionine salvage pathway.

[Modules complete in this genome]
Cysteine biosynthesis, serine => cysteine (M00021)
Methionine biosynthesis, aspartate => homoserine => methionine (M00017)

[Related pathways]
Glycolysis / Gluconeogenesis; Alanine, aspartate and glutamate metabolism; Glycine, serine and threonine metabolism; Valine, leucine and isoleucine biosynthesis; Taurine and hypotaurine metabolism; Glutathione metabolism; Pyruvate metabolism; Propanoate metabolism; Pantothenate and CoA biosynthesis; Terpenoid backbone biosynthesis; Sulfur metabolism
